L-isoleucine biosynthesis in Halobellus ruber

Class: Amino-acid biosynthesis. Proteins placed by automatic annotation (unreviewed entries).

Sub-pathway: L-isoleucine from 2-oxobutanoate
Step 1 of 4: acetolactate synthase (EC 2.2.1.6). Genes: ilvB (H5V44_02865, A0A7J9SH18)
  2 pyruvate + H(+) = (2S)-2-acetolactate + CO2 [RHEA:25249]
Step 2 of 4: ketol-acid reductoisomerase (NADP(+)) (EC 1.1.1.86); ketol-acid reductoisomerase [NAD(P)(+)] (EC 1.1.1.383); ketol-acid reductoisomerase (NAD(+)) (EC 1.1.1.382). Genes: ilvC (H5V44_02855, A0A7J9SE82)
  (2R)-2,3-dihydroxy-3-methylbutanoate + NADP(+) = (2S)-2-acetolactate + NADPH + H(+) [RHEA:22068]
  (2R,3R)-2,3-dihydroxy-3-methylpentanoate + NADP(+) = (S)-2-ethyl-2-hydroxy-3-oxobutanoate + NADPH + H(+) [RHEA:13493]
  (2R)-2,3-dihydroxy-3-methylbutanoate + NAD(+) = (2S)-2-acetolactate + NADH + H(+) [RHEA:30627]
Step 3 of 4: dihydroxy-acid dehydratase (EC 4.2.1.9). Genes: ilvD (H5V44_02210, A0A7J9SDX3)
  (2R)-2,3-dihydroxy-3-methylbutanoate = 3-methyl-2-oxobutanoate + H2O [RHEA:24809]
  (2R,3R)-2,3-dihydroxy-3-methylpentanoate = (S)-3-methyl-2-oxopentanoate + H2O [RHEA:27694]
Step 4 of 4: branched-chain-amino-acid transaminase (EC 2.6.1.42). Genes: ilvE (H5V44_12655, A0A7J9SJK6)
  L-leucine + 2-oxoglutarate = 4-methyl-2-oxopentanoate + L-glutamate [RHEA:18321]
  L-valine + 2-oxoglutarate = 3-methyl-2-oxobutanoate + L-glutamate [RHEA:24813]
  L-isoleucine + 2-oxoglutarate = (S)-3-methyl-2-oxopentanoate + L-glutamate [RHEA:24801]

Not placed at a step:
Other members. Genes: ilvC (H5V44_02050, A0A7J9SF05), ilvN (H5V44_02860, A0A7J9SGW5)
